Phytohormone action > signalling peptides > CRP (cysteine-rich-peptide) category > STIG1-peptide activity
Zoysia japonica ssp. nagirizaki, MapMan bin assignment (PLAZA 5.0)

Identifier: 11.10.2.2
Parent bin: Phytohormone action > signalling peptides > CRP (cysteine-rich-peptide) category
Child terms with annotated genes: Phytohormone action > signalling peptides > CRP (cysteine-rich-peptide) category > STIG1-peptide activity > STIG1/GRI-precursor polypeptide (3)

Phytohormone action > signalling peptides > CRP (cysteine-rich-peptide) category > STIG1-peptide activity > STIG1/GRI-precursor polypeptide (3):
- Zjn_sc00016.1.g01250.1.am.mk
- Zjn_sc00026.1.g00010.1.sm.mk
- Zjn_sc00043.1.g05150.1.sm.mk
